FAD biosynthesis in Xylophilus rhododendri

Class: Cofactor biosynthesis. Proteins placed by automatic annotation (unreviewed entries).

Sub-pathway: FAD from FMN
Step 1 of 1: FAD synthase (EC 2.7.7.2); riboflavin kinase (EC 2.7.1.26). Genes: GT347_21150 (A0A857JC43)
  FMN + ATP + H(+) = FAD + diphosphate [RHEA:17237]
  riboflavin + ATP = FMN + ADP + H(+) [RHEA:14357]
